Organism: Homo sapiens
Evidence: text mining, prediction, high-throughput screens or automatic expansion of pathway diagrams; not curated as such by hand

Text-mined or predicted regulation:
- Transcription factors without a cited paper, each regulates transcription of [this gene product]: CTCF, EGR1, FOS, FOXP1, SOX2, STAT1, TFAP2C [PAZAR, DoRothEA confidence D]

Target: GLB1L2
Identifier: Q8IW92
Protein name: Beta-galactosidase-1-like protein 2